A KEGG organism pathway
Organism: Sciurus vulgaris (Eurasian red squirrel)
Derived from the reference map by orthology, which does not show that the pathway is active here.
Only part of this genome's gene assignments is listed here.

Reactions
- L-Tyrosine <=> 3-(4-Hydroxyphenyl)pyruvate. L-Tyrosine + 2-Oxoglutarate <=> 3-(4-Hydroxyphenyl)pyruvate + L-Glutamate (R00734, EC 2.6.1.5). Catalysed by tyrosine aminotransferase: TAT (306648855).

This pathway is Novobiocin biosynthesis - Sciurus vulgaris (Eurasian red squirrel).
KEGG pathway svul00401
Class: Metabolism > Biosynthesis of other secondary metabolites
